Fatty acid beta-oxidation in Erythrobacter sanguineus

Class: Lipid metabolism. Proteins placed by automatic annotation (unreviewed entries).

Other members. Genes: SAMN02745193_02098 (A0A1M7SNV8)
